One subsystem of Path2Models BMID000000141277, a genome-scale metabolic model of Culex quinquefasciatus: 5 reactions and 8 genes.
The model assigns no subsystems; reactions are grouped by the KEGG pathway of their KEGG reaction, so a group may be only a fragment of its pathway. Arrows are two-way because the pipeline did not curate directions.

reaction | equation | compartment | EC | gene rule | PMID
2,5-dioxopentanoate:NADP+ 5-oxidoreductase | H2O + NADP(+) + 2,5-dioxopentanoate <-> 2 H(+) + 2-oxoglutarate + NADPH | intracellular | 1.2.1.-, 1.2.1.26, 1.2.1.3 | CpipJ_CPIJ003432 or CpipJ_CPIJ007198 | -
UDP-glucose:NAD+ 6-oxidoreductase | H2O + UDP-D-glucose(2-) + 2 NAD(+) <-> 3 H(+) + 2 NADH(2-) + UDP-alpha-D-glucuronate(3-) | intracellular | 1.1.1.22 | CpipJ_CPIJ002992 | -
D-Glucuronolactone:NAD+ oxidoreductase | 3 H(+) + NADH(2-) + D-glucarate <-> D-glucurono-6,3-lactone + 2 H2O + NAD(+) | intracellular | 1.2.1.3 | CpipJ_CPIJ003432 or CpipJ_CPIJ007198 or CpipJ_CPIJ009438 | -
UDP-glucuronate glucuronohydrolase | H2O + UDP-alpha-D-glucuronate(3-) <-> H(+) + UDP + D-glucopyranuronate | intracellular | 2.4.1.17, 3.2.1.- | CpipJ_CPIJ000351 or CpipJ_CPIJ004369 or CpipJ_CPIJ010762 | -
myo-Inositol:oxygen oxidoreductase | H(+) + H2O + D-glucopyranuronate <-> myo-inositol + dioxygen | intracellular | 1.13.99.1 | CpipJ_CPIJ017178 | -

Subsystem: Ascorbate and aldarate metabolism